Organism: Kluyvera genomosp. 3. Proteins placed by automatic annotation (unreviewed entries).

Member: phenylacetate--CoA ligase (EC 6.2.1.30). Genes: paaF (GY169_11925, A0A6G9RME0)
  2-phenylacetate + ATP + CoA = phenylacetyl-CoA + AMP + diphosphate [RHEA:20956]

Pathway: phenylacetate degradation (aromatic compound metabolism) in Kluyvera genomosp. 3.
